Ergosterol biosynthesis in Colletotrichum trifolii

Class: Steroid metabolism. Proteins placed by automatic annotation (unreviewed entries).

Other members. Genes: erg-1 (CTRI78_v006881, A0A4R8RE76)
